Fructose and mannose metabolism - Desulfosudis oleivorans
KEGG pathway dol00051
Organism: Desulfosudis oleivorans (Prokaryotes > Bacteria > Thermodesulfobacteriota > Desulfosudis)
Genes are placed on KEGG's reference pathway by orthology. The organism may not use every step.
Class: Metabolism > Carbohydrate metabolism

## GDP-Man biosynthesis, Fru-6P => GDP-Man (module M01000, complete in this genome)
Step 1: D-Fructose 6-phosphate <=> D-Mannose 6-phosphate. D-Mannose 6-phosphate <=> D-Fructose 6-phosphate (R00772, EC 5.3.1.8). Catalysed by mannose-6-phosphate isomerase: Dole_2015.
Step 2: D-Mannose 6-phosphate <=> D-Mannose 1-phosphate (R01818, EC 5.4.2.8). Catalysed by phosphomannomutase / phosphoglucomutase: Dole_1175.
Step 3: D-Mannose 1-phosphate => GDP-mannose. GTP + D-Mannose 1-phosphate <=> Diphosphate + GDP-mannose (R00885, EC 2.7.7.13). Catalysed by mannose-1-phosphate guanylyltransferase: Dole_2031.

## GDP-L-Fuc biosynthesis, GDP-Man => GDP-L-Fuc (module M01016, complete in this genome)
Step 1: GDP-mannose => GDP-4-dehydro-6-deoxy-D-mannose. GDP-mannose <=> GDP-4-dehydro-6-deoxy-D-mannose + H2O (R00888, EC 4.2.1.47). Catalysed by GDPmannose 4,6-dehydratase: Dole_1281, Dole_1968.
Step 2: GDP-4-dehydro-6-deoxy-D-mannose => GDP-L-fucose. GDP-L-fucose + NADP+ <=> GDP-4-dehydro-6-deoxy-D-mannose + NADPH + H+ (R05692, EC 1.1.1.271). Catalysed by GDP-L-fucose synthase: Dole_1282.

## Further reactions
- D-Fructose => D-Fructose 6-phosphate. ATP + D-Fructose <=> ADP + D-Fructose 6-phosphate (R00760, EC 2.7.1.4). Catalysed by fructokinase: Dole_0649.
- D-Fructose 6-phosphate => D-Fructose 1,6-bisphosphate. ATP + D-Fructose 6-phosphate <=> ADP + D-Fructose 1,6-bisphosphate (R00756, EC 2.7.1.11). Catalysed by 6-phosphofructokinase 1: Dole_2111; ATP-dependent phosphofructokinase / diphosphate-dependent phosphofructokinase: Dole_0860.
- D-Fructose 6-phosphate <=> D-Fructose 1,6-bisphosphate. Diphosphate + D-Fructose 6-phosphate <=> Orthophosphate + D-Fructose 1,6-bisphosphate (R00764, EC 2.7.1.90). Catalysed by diphosphate-dependent phosphofructokinase: Dole_1694; ATP-dependent phosphofructokinase / diphosphate-dependent phosphofructokinase: Dole_0860.
- D-Fructose 1,6-bisphosphate <=> D-Glyceraldehyde 3-phosphate. D-Fructose 1,6-bisphosphate <=> Glycerone phosphate + D-Glyceraldehyde 3-phosphate (R01068, EC 4.1.2.13). Catalysed by fructose-bisphosphate aldolase, class II: Dole_2284; fructose-bisphosphate aldolase / 2-amino-3,7-dideoxy-D-threo-hept-6-ulosonate synthase: Dole_1952, Dole_3187.
- D-Glyceraldehyde 3-phosphate <=> Glycerone phosphate (R01015, EC 5.3.1.1). Catalysed by triosephosphate isomerase (TIM): Dole_0499.
- D-Fructose 1-phosphate <=> Glycerone phosphate + D-Glyceraldehyde (R02568, EC 4.1.2.13). Catalysed by fructose-bisphosphate aldolase, class II: Dole_2284; fructose-bisphosphate aldolase / 2-amino-3,7-dideoxy-D-threo-hept-6-ulosonate synthase: Dole_1952, Dole_3187.
- D-Mannose => D-Mannose 6-phosphate. Protein N(pi)-phospho-L-histidine + D-Mannose <=> Protein histidine + D-Mannose 6-phosphate (R02630, EC 2.7.1.191). Catalysed by mannose PTS system EIIA component: Dole_0502.
- D-Allose 6-phosphate <=> D-Allulose 6-phosphate (R09030, EC 5.3.1.6). Catalysed by ribose 5-phosphate isomerase B: Dole_1057.

## Modules complete in this genome
- GDP-L-Fuc biosynthesis, GDP-Man => GDP-L-Fuc (M01016)
- GDP-Man biosynthesis, Fru-6P => GDP-Man (M01000)
